L-methionine biosynthesis via de novo pathway in Channa argus

Class: Amino-acid biosynthesis. Proteins placed by automatic annotation (unreviewed entries).

Sub-pathway: L-methionine from L-homocysteine (MetH route)
Step 1 of 1: methionine synthase (EC 2.1.1.13). Genes: EXN66_Car007142 (A0A6G1PML8)
  (6S)-5-methyl-5,6,7,8-tetrahydrofolate + L-homocysteine = (6S)-5,6,7,8-tetrahydrofolate + L-methionine [RHEA:11172]

Not placed at a step:
Other members. Genes: EXN66_Car011291 (A0A6G1PZB9), EXN66_Car017467 (A0A6G1QHB0)
